A KEGG organism pathway
Organism: Cohnella cholangitidis (Prokaryotes > Bacteria > Bacilli > Cohnella)
Projected from a reference pathway through KEGG orthologs, so not all of it need apply to this organism.
Only part of this genome's gene assignments is listed here.

[Genes]
  FPL14_08420: hypothetical protein [K01448; EC 3.5.1.28]
  FPL14_17625: copper amine oxidase N-terminal domain-containing protein [K01448; EC 3.5.1.28]

The pathway described above: Cationic antimicrobial peptide (CAMP) resistance - Cohnella cholangitidis
KEGG pathway cchl01503
Class: Human Diseases > Drug resistance: antimicrobial
